DNA replication - Bradyrhizobium genosp. P
KEGG pathway bgep03030
Organism: Bradyrhizobium genosp. P (Prokaryotes > Bacteria > Alphaproteobacteria > Bradyrhizobium)
Projected from a reference pathway through KEGG orthologs, so not all of it need apply to this organism.
Class: Genetic Information Processing > Replication and repair

[Genes]
  dnaQ (ACP2YO_01145): (GenBank) DNA polymerase III subunit epsilon [K02342; EC 2.7.7.7]
  ACP2YO_08205: 3'-5' exonuclease [K02342; EC 2.7.7.7]
  dnaE (ACP2YO_23080): (GenBank) DNA polymerase III subunit alpha [K02337; EC 2.7.7.7]
  ACP2YO_03515: DNA polymerase III subunit gamma/tau [K02343; EC 2.7.7.7]
  ACP2YO_24615: DNA polymerase III subunit delta' [K02341; EC 2.7.7.7]
  holA (ACP2YO_01200): (GenBank) DNA polymerase III subunit delta [K02340; EC 2.7.7.7]
  ACP2YO_26885: DNA polymerase III subunit chi [K02339; EC 2.7.7.7]
  dnaN (ACP2YO_00010): (GenBank) DNA polymerase III subunit beta [K02338; EC 2.7.7.7]
  ACP2YO_27035: replicative DNA helicase [K02314; EC 5.6.2.3]
  dnaG (ACP2YO_40005): (GenBank) DNA primase [K02316; EC 2.7.7.101]
  ACP2YO_23855: single-stranded DNA-binding protein [K03111]
  rnhA (ACP2YO_05860): (GenBank) ribonuclease HI [K03469; EC 3.1.26.4]
  ACP2YO_11130: ribonuclease HII [K03470; EC 3.1.26.4]
  polA (ACP2YO_04440): (GenBank) DNA polymerase I [K02335; EC 2.7.7.7]
  ligA (ACP2YO_38030): (GenBank) NAD-dependent DNA ligase LigA [K01972; EC 6.5.1.2]
